EMBL GEMs Treponema maltophilum ATCC 51939: Valine, leucine, and isoleucine metabolism
Organism: Treponema maltophilum ATCC 51939
14 reactions and 10 genes.
The model file names no subsystems; reactions are grouped by the subsystem or pathway that their identifiers have in BiGG, VMH, KEGG or MetaCyc, so a group may be only a fragment of its pathway.

reaction | equation | compartment | EC | gene rule | PMID
2-aceto-2-hydroxybutanoate synthase | 2-Oxobutanoate + H+ + Pyruvate -> (S)-2-Aceto-2-hydroxybutanoate + CO2 | cytosol | 2.2.1.6 | WP_016525715.1 and WP_016525860.1 | -
Ketol-acid reductoisomerase (2-Acetolactate) | (S)-2-Aceto-2-hydroxybutanoate + H+ + NADPH <-> (R)-2,3-Dihydroxy-3-methylpentanoate + NADP+ | cytosol | 1.1.1.86 | WP_016525717.1 | -
Dihydroxy-acid dehydratase (2,3-dihydroxy-3-methylpentanoate) | (R)-2,3-Dihydroxy-3-methylpentanoate -> (S)-3-Methyl-2-oxopentanoate + H2O | cytosol | 4.2.1.9 | WP_016525716.1 | -
Isoleucine transaminase | 2-Oxoglutarate + L-Isoleucine <-> (S)-3-Methyl-2-oxopentanoate + L-Glutamate | cytosol | 2.6.1.42 | WP_016526312.1 | -
Leucine transaminase | 2-Oxoglutarate + L-Leucine <-> 4-Methyl-2-oxopentanoate + L-Glutamate | cytosol | 2.6.1.67 | WP_016526312.1 | -
Valine transaminase | 2-Oxoglutarate + L-Valine <-> 3-Methyl-2-oxobutanoate + L-Glutamate | cytosol | 2.6.1.6 | WP_016526312.1 | -
2-isopropylmalate synthase | 3-Methyl-2-oxobutanoate + Acetyl-CoA + H2O -> 3-Carboxy-3-hydroxy-4-methylpentanoate + CoA + H+ | cytosol | 2.3.3.13 | WP_016524830.1 or WP_016525859.1 | -
2-isopropylmalate hydratase | 2-Isopropylmaleate + H2O <-> 3-Carboxy-3-hydroxy-4-methylpentanoate | cytosol | 4.2.1.33 | WP_016525433.1 and WP_016525434.1 | -
Acetolactate synthase | H+ + 2 Pyruvate -> (S)-2-Acetolactate + CO2 | cytosol | 2.2.1.6 | WP_016525715.1 | -
Ketol-acid reductoisomerase (2,3-dihydroxy-3-methylbutanoate) | (R)-2,3-Dihydroxy-3-methylbutanoate + NADP+ <-> (S)-2-Acetolactate + H+ + NADPH | cytosol | 1.1.1.86 | WP_016525717.1 | -
Dihydroxy-acid dehydratase (2,3-dihydroxy-3-methylbutanoate) | (R)-2,3-Dihydroxy-3-methylbutanoate -> 3-Methyl-2-oxobutanoate + H2O | cytosol | 4.2.1.9 | WP_016525716.1 | -
3-isopropylmalate dehydrogenase | 3-Carboxy-2-hydroxy-4-methylpentanoate + NAD+ -> 3-Carboxy-4-methyl-2-oxopentanoate + H+ + NADH | cytosol | 1.1.1.85 | WP_016525858.1 | -
2-Oxo-4-methyl-3-carboxypentanoate decarboxylation | 3-Carboxy-4-methyl-2-oxopentanoate + H+ -> 4-Methyl-2-oxopentanoate + CO2 | cytosol | 1.1.1.85 | none (spontaneous) | -
3-isopropylmalate dehydratase | 3-Carboxy-2-hydroxy-4-methylpentanoate <-> 2-Isopropylmaleate + H2O | cytosol | 4.2.1.33 | WP_016525433.1 and WP_016525434.1 | -